Organism: Flavobacterium suncheonense GH29-5 = DSM 17707. Proteins placed by automatic annotation (unreviewed entries).

Member: dTDP-4-dehydrorhamnose 3,5-epimerase (EC 5.1.3.13). Genes: Q764_09730 (A0A0A2MC90)
  dTDP-4-dehydro-6-deoxy-alpha-D-glucose = dTDP-4-dehydro-beta-L-rhamnose [RHEA:16969]
Member: dTDP-4-dehydrorhamnose reductase (EC 1.1.1.133). Genes: Q764_09735 (A0A0A2M9X2)
  dTDP-beta-L-rhamnose + NADP(+) = dTDP-4-dehydro-beta-L-rhamnose + NADPH + H(+) [RHEA:21796]

Pathway: dTDP-L-rhamnose biosynthesis (carbohydrate biosynthesis) in Flavobacterium suncheonense GH29-5 = DSM 17707.
